Molybdopterin biosynthesis in Abyssalbus ytuae MT3330

Genome GCF_022807975.1 (Bacteroidota); 7 of 12 orthologous groups present.

- MoaA, GTP 3',8-cyclase MoaA (COG2896; EC 4.1.99.22): MQE35_RS01945 (WP_255844014.1, 335 aa)
- MoaC, Molybdenum cofactor biosynthesis enzyme MoaC (COG0315; EC 4.6.1.17): MQE35_RS01940 (WP_255844013.1, 302 aa)
- MoaE, Molybdopterin synthase catalytic subunit MoaE (COG0314; EC 2.8.1.12): MQE35_RS01935 (WP_255844012.1, 146 aa)
- MoaD, Molybdopterin synthase sulfur carrier subunit MoaD (COG1977; EC 2.8.1.12): MQE35_RS01925 (WP_255844009.1, 78 aa)
- ThiF, Molybdopterin biosynthesis adenylyltransferase (COG0476; EC 2.7.7.80): MQE35_RS01930 (WP_255844010.1, 351 aa)
- MoeA, Molybdopterin Mo-transferase (COG0303; EC 2.10.1.1): MQE35_RS01895 (WP_255844001.1, 391 aa)
- MoaB, Molybdopterin adenylyltransferase MoaB/MogA (COG0521; EC 2.7.7.75): MQE35_RS01940 (WP_255844013.1, 302 aa)
Not found in this genome: ModA (COG0725), ModB (COG4149), ModC (COG4148), MobA (COG0746), MobB (COG1763)
